Taurine and hypotaurine metabolism - Salvia splendens (scarlet sage)
KEGG pathway sspl00430
Organism: Salvia splendens (scarlet sage) (Eukaryotes > Plants > Eudicots > Mint family)
Projected from a reference pathway through KEGG orthologs, so not all of it need apply to this organism.
Class: Metabolism > Metabolism of other amino acids

[Reactions]
- L-Cysteate => Taurine. L-Cysteate <=> Taurine + CO2 (R01682, EC 4.1.1.15). Catalysed by glutamate decarboxylase: 121769971, 121787561, 121775219, 121777314, 121807364, 121768857, 121783195.
- Taurine => 5-L-Glutamyl-taurine. (5-L-Glutamyl)-peptide + Taurine <=> Peptide + 5-L-Glutamyl-taurine (R01687, EC 2.3.2.2). Catalysed by gamma-glutamyltranspeptidase / glutathione hydrolase / leukotriene-C4 hydrolase: 121800077, 121773803, 121776512.
- 3-Sulfino-L-alanine => Hypotaurine. 3-Sulfino-L-alanine <=> Hypotaurine + CO2 (R02466, EC 4.1.1.15). Catalysed by glutamate decarboxylase: 121769971, 121787561, 121775219, 121777314, 121807364, 121768857, 121783195.
- Hypotaurine => Taurine. Hypotaurine + NADPH + H+ + Oxygen <=> Taurine + NADP+ + H2O (R12959, EC 1.8.1.-). Catalysed by dimethylaniline monooxygenase (N-oxide forming) / hypotaurine monooxygenase: 121799978, 121746745, 121802475, 121806549, 121752442, 121796234.

[Compounds on the reference map, across all species]
Pyruvate; Acetyl-CoA; L-Glutamate; 2-Oxoglutarate; Acetate; L-Alanine; Acetaldehyde; Sulfite; L-Cysteine; Acetyl phosphate; Taurine; L-Cysteate; Hypotaurine; Sulfoacetaldehyde; 3-Sulfino-L-alanine; Cysteamine; Taurocyamine; N-Phosphotaurocyamine; Taurocholate; 2-Hydroxyethanesulfonate; 5-L-Glutamyl-taurine; Aminoacetaldehyde; Sulfoacetate; Sulfoacetyl-CoA

[Related pathways]
- Cysteine and methionine metabolism; Cyanoamino acid metabolism; Glutathione metabolism; Pyruvate metabolism; Sulfur metabolism
